Mycoplasmoides pneumoniae 11-107
================================

Carbohydrate-active enzymes of this genome, by CAZy family (locus or protein name [GenBank protein]).
Taxonomy ID: 2104
Lineage: cellular organisms; Bacteria; Bacillati; Mycoplasmatota; Mycoplasmoidales; Mycoplasmoidaceae; Mycoplasmoides
GlycosylTransferases (GT) in 3 proteins

GT2 (3): FA926_00155 [QHR08499.1]; FA926_02800 [QHR08933.1]; FA926_00420 [QHR08549.1]